Isoleucine, leucine, valine biosynthesis in Neotabrizicola shimadae N10

Genome GCF_019623905.1 (Alphaproteobacteria); 11 of 11 orthologous groups present.

- IlvA, Threonine deaminase (COG1171; EC 4.3.1.19): JO391_RS06250 (WP_220663432.1, 331 aa), JO391_RS09780 (WP_220664342.1, 324 aa), JO391_RS15635 (WP_220661374.1, 415 aa)
  L-threonine = 2-oxobutanoate + NH4(+)
- IlvB, Acetolactate synthase large subunit (COG0028; EC 2.2.1.6): JO391_RS04155 (WP_220662933.1, 591 aa), JO391_RS06485 (WP_220663501.1, 584 aa), JO391_RS11985 (WP_220660721.1, 524 aa)
  2 pyruvate + H(+) = (2S)-2-acetolactate + CO2
- IlvH, Acetolactate synthase small subunit (COG0440; EC 2.2.1.6): JO391_RS06480 (WP_220663498.1, 186 aa)
  2 pyruvate + H(+) = (2S)-2-acetolactate + CO2
- IlvC, Ketol-acid reductoisomerase (COG0059; EC 1.1.1.86): JO391_RS11360 (WP_220660606.1, 340 aa)
  (1) (2R)-2,3-dihydroxy-3-methylbutanoate + NADP(+) = (2S)-2-acetolactate + NADPH + H(+). (2) (2R,3R)-2,3-dihydroxy-3-methylpentanoate + NADP(+) = (S)-2-ethyl-2-hydroxy-3-oxobutanoate + NADPH + H(+)
- IlvD, Dihydroxyacid dehydratase (COG0129; EC 4.2.1.9): JO391_RS01565 (WP_220662469.1, 612 aa), JO391_RS04635 (WP_220663024.1, 601 aa), JO391_RS08245 (WP_220664029.1, 580 aa)
  (2R)-2,3-dihydroxy-3-methylbutanoate = 3-methyl-2-oxobutanoate + H2O
- LeuA, Isopropylmalate synthase (COG0119; EC 2.3.3.13): JO391_RS01415 (WP_220662441.1, 525 aa), JO391_RS02500 (WP_220662632.1, 542 aa)
  3-methyl-2-oxobutanoate + acetyl-CoA + H2O = (2S)-2-isopropylmalate + CoA + H(+)
- LeuC, 3-isopropylmalate dehydratase large subunit (COG0065; EC 4.2.1.33): JO391_RS15830 (WP_220661408.1, 471 aa)
  (2R,3S)-3-isopropylmalate = (2S)-2-isopropylmalate
- LeuD, 3-isopropylmalate dehydratase small subunit (COG0066; EC 4.2.1.33): JO391_RS15820 (WP_220661406.1, 201 aa)
  (2R,3S)-3-isopropylmalate = (2S)-2-isopropylmalate
- IlvE, Branched-chain amino acid aminotransferase (COG0115; EC 2.6.1.42): JO391_RS10260 (WP_220660402.1, 212 aa), JO391_RS12100 (WP_220660743.1, 308 aa), JO391_RS12715 (WP_220660853.1, 287 aa), JO391_RS15610 (WP_220661370.1, 299 aa), JO391_RS17340 (WP_220661687.1, 288 aa)
  L-leucine + 2-oxoglutarate = 4-methyl-2-oxopentanoate + L-glutamate
- AspB, Alanine aminotransferase (COG0436; EC 2.6.1.2): JO391_RS07355 (WP_220663785.1, 400 aa), JO391_RS07905 (WP_220663928.1, 381 aa), JO391_RS07985 (WP_220663949.1, 393 aa), JO391_RS11980 (WP_220660720.1, 395 aa), JO391_RS13010 (WP_220660905.1, 396 aa)
  L-alanine + 2-oxoglutarate = pyruvate + L-glutamate
- TyrB, Aromatic amino acid transferase (COG1448; EC 2.6.1.57): JO391_RS15195 (WP_220661293.1, 392 aa)
  an aromatic L-alpha-amino acid + 2-oxoglutarate = an aromatic oxo-acid + L-glutamate
